Path2Models BMID000000142224: Arachidonic acid metabolism
Organism: Kazachstania africana (strain ATCC 22294 / BCRC 22015 / CBS 2517 / CECT 1963 / NBRC 1671 / NRRL Y-8276)
5 reactions and 5 genes.
The model assigns no subsystems; reactions are grouped by the KEGG pathway of their KEGG reaction, so a group may be only a fragment of its pathway. Arrows are two-way because the pipeline did not curate directions.

- 15(S)-HPETE(1-) + 2 glutathione <=> glutathione disulfide(2-) + H2O + 15(S)-HETE(1-) in the intracellular. Glutathione: 15-HPETE oxidoreductase (EC 1.11.1.9), encoded by HYR1 [KAFR_0A00140] or GPX2 [KAFR_0G03570]. KEGG R07035.
- 2 glutathione + 5(S)-HPTE <=> glutathione disulfide(2-) + H2O + 5-hydroxy-6E,8Z,11Z,14Z-icosatetraenoate in the intracellular. Glutathione: 5-HPETE oxidoreductase (EC 1.11.1.9), encoded by HYR1 [KAFR_0A00140] or GPX2 [KAFR_0G03570]. KEGG R07034.
- arachidonate + 1-acylglycerophosphocholine <=> a 1,2-diacyl-sn-glycero-3-phosphocholine + H2O in the intracellular. Phosphatidylcholine 2-acylhydrolase (EC 3.1.1.4), encoded by TGL4 [KAFR_0H00280]. KEGG R01317.
- H2O + leukotriene A4(1-) <=> leukotriene B4(1-) in the intracellular. (7E,9E,11Z,14Z)-(5S,6S)-5,6-Epoxyicosa-7,9,11,14-tetraenoate hydrolase (EC 3.3.2.6), encoded by LAP2 [KAFR_0H03440]. KEGG R03057.
- H(+) + an L-amino acid + leukotriene C4 <=> 5-L-glutamyl amino acid + leukotriene D4 in the intracellular. (5-Glutamyl)-peptide:amino-acid 5-glutamyltransferase (EC 2.3.2.2), encoded by ECM38 [KAFR_0A04780]. KEGG R03867.